MapMan bin: Cytoskeleton organisation > microtubular network > microtubule dynamics > microtubule (MT) plus-end-tracking > MT plus-end-tracking protein (SPR1)
Species: Hordeum vulgare
Database: MapMan bin assignment (PLAZA 5.0)
Identifier: 20.1.5.1.3
Parent bin: Cytoskeleton organisation > microtubular network > microtubule dynamics > microtubule (MT) plus-end-tracking

Genes assigned to this bin (2):
- Horvu_MOREX_2H01G574800
- Horvu_MOREX_2H01G219900
